phaeogem Aureococcus anophagefferens: 2-arachidonoylglycerol biosynthesis
Organism: Aureococcus anophagefferens
3 reactions and 9 genes.

reaction | equation | compartment | EC | gene rule | PMID
RXN-20519 | 2-arachidonoyl-sn-glycero-3-phospho-D-myo-inositol 4,5-bisphosphate + H2O => 2-arachidonoylglycerol + D-myo-inositol (1,4,5)-trisphosphate + H+ | cytosol | - | (EGB02248 and EGB12507 and EGB05678) or (EGB07468) or (EGB11462) or (EGB07107) | -
RXN-20523 | a 1-acyl-2-arachidonoyl-sn-glycero-3-phospho-D-myo-inositol 4,5-bisphosphate + H2O => an 1-acyl-2-arachidonoyl-sn-glycerol + D-myo-inositol (1,4,5)-trisphosphate + H+ | cytosol | - | (EGB11462) or (EGB02248 and EGB12507 and EGB05678) or (EGB07468) or (EGB07107) | -
RXN-20535 | a 1-acyl-2-arachidonoyl-sn-glycerol 3-phosphate + H2O => an 1-acyl-2-arachidonoyl-sn-glycerol + phosphate | cytosol | - | (EGB09946) or (EGB09431) or (EGB04489) | -